L-kynurenine degradation in Brevibacterium picturae

Class: Amino-acid degradation. Proteins placed by automatic annotation (unreviewed entries).

Sub-pathway: L-alanine and anthranilate from L-kynurenine
Step 1 of 1: kynureninase (EC 3.7.1.3). Genes: kynU (SAMN04489751_2172, A0A1H1SRV4)
  3-hydroxy-L-kynurenine + H2O = 3-hydroxyanthranilate + L-alanine + H(+) [RHEA:25143]
  L-kynurenine + H2O = anthranilate + L-alanine + H(+) [RHEA:16813]
